# Naphthalene degradation - Paracoccus suum
KEGG pathway pars00626
Organism: Paracoccus suum (Prokaryotes > Bacteria > Alphaproteobacteria > Paracoccus)
Derived from the reference map by orthology, which does not show that the pathway is active here.
Only part of this genome's gene assignments is listed here.
Class: Metabolism > Xenobiotics biodegradation and metabolism

[Reactions]
1-Hydroxymethylnaphthalene => 1-Naphthaldehyde. 1-Hydroxymethylnaphthalene + NAD+ <=> 1-Naphthaldehyde + NADH + H+ (R06917, EC 1.1.1.1). Catalysed by S-(hydroxymethyl)glutathione dehydrogenase / alcohol dehydrogenase: DRW48_11885.
(2-Naphthyl)methanol => 2-Naphthaldehyde. (2-Naphthyl)methanol + NAD+ <=> 2-Naphthaldehyde + NADH + H+ (R06927, EC 1.1.1.1). Catalysed by S-(hydroxymethyl)glutathione dehydrogenase / alcohol dehydrogenase: DRW48_11885.
